Inositol phosphate metabolism - Methylobacterium currus
KEGG pathway mee00562
Organism: Methylobacterium currus (Prokaryotes > Bacteria > Alphaproteobacteria > Methylobacterium)
Derived from the reference map by orthology, which does not show that the pathway is active here.
Class: Metabolism > Carbohydrate metabolism

[Reactions]
  1D-myo-Inositol 3-phosphate => myo-Inositol. 1D-myo-Inositol 3-phosphate + H2O <=> myo-Inositol + Orthophosphate (R01187, EC 3.1.3.25). Catalysed by myo-inositol-1(or 4)-monophosphatase: DA075_04830, DA075_11015, DA075_25790, DA075_30360.
  Inositol 1-phosphate => myo-Inositol. Inositol 1-phosphate + H2O <=> myo-Inositol + Orthophosphate (R01185, EC 3.1.3.25). Catalysed by myo-inositol-1(or 4)-monophosphatase: DA075_04830, DA075_11015, DA075_25790, DA075_30360.
  3-Oxopropanoate => Acetyl-CoA. 3-Oxopropanoate + CoA + NAD+ <=> Acetyl-CoA + CO2 + NADH + H+ (R00705, EC 1.2.1.18, 1.2.1.27). Catalysed by malonate-semialdehyde dehydrogenase (acetylating) / methylmalonate-semialdehyde dehydrogenase: mmsA (DA075_15750), mmsA (DA075_31910).
  3-Oxopropanoate => Acetyl-CoA. 3-Oxopropanoate + CoA + NADP+ <=> Acetyl-CoA + CO2 + NADPH + H+ (R00706, EC 1.2.1.18). Catalysed by malonate-semialdehyde dehydrogenase (acetylating) / methylmalonate-semialdehyde dehydrogenase: mmsA.
  Glycerone phosphate => D-Glyceraldehyde 3-phosphate. D-Glyceraldehyde 3-phosphate <=> Glycerone phosphate (R01015, EC 5.3.1.1). Catalysed by triosephosphate isomerase (TIM): DA075_03890.
  myo-Inositol 4-phosphate => myo-Inositol. myo-Inositol 4-phosphate + H2O <=> myo-Inositol + Orthophosphate (R01186, EC 3.1.3.25). Catalysed by myo-inositol-1(or 4)-monophosphatase: DA075_04830, DA075_11015, DA075_25790, DA075_30360.
  D-Glucose 6-phosphate <=> 1D-myo-Inositol 3-phosphate (R07324, EC 5.5.1.4). Catalysed by myo-inositol-1-phosphate synthase: DA075_24815.
